Organism: Eucalyptus grandis
Source: MapMan bin assignment (PLAZA 5.0)

Genes assigned to this bin (2):
- LOC104456269 (CMP-sialic acid transporter 3)
- LOC104445265 (CMP-sialic acid transporter 2)

MapMan bin: Solute transport > carrier-mediated transport > DMT superfamily > NST-TPT group > nucleotide sugar transporter (UTR6)
Identifier: 24.2.1.1.6
Parent bin: Solute transport > carrier-mediated transport > DMT superfamily > NST-TPT group
